Organism: Albidovulum inexpectatum. Proteins placed by automatic annotation (unreviewed entries).

Sub-pathway: acetyl-CoA from acetate
Step 1 of 2: acetate kinase (EC 2.7.2.1). Genes: ackA (LV82_02352, A0A2S5JEY3)
  acetate + ATP = acetyl phosphate + ADP [RHEA:11352]

Pathway: acetyl-CoA biosynthesis (metabolic intermediate biosynthesis) in Albidovulum inexpectatum.
